Organism: Canis familiaris

Inferred computationally, by protein orthology, from the curated human pathway; names of forms and residue numbers follow that pathway's proteins.

Steps, following the curated links (steps without a link are placed after those that make their inputs):

Step 1. Activation of PAK by Rac1
Inputs: Sema3A:Nrp-1:pPlexinA:Fyn:Fes:Rac-1-GTP [plasma membrane] + PAK1,2,3 dimer [cytosol]
Outputs: PAK1,2,3 [cytosol] + Sema3A:Nrp-1:PlexinA:Rac1-GTP:PAK [plasma membrane]
Where:
  Sema3A:Nrp-1:pPlexinA:Fyn:Fes:Rac-1-GTP = complex of RAC1:GTP, Sema3A:NRP-1:pPlexin-A:Fyn:Fes
  RAC1:GTP = complex of RAC1, GTP
  Sema3A:NRP-1:pPlexin-A:Fyn:Fes = complex of Sema3A:NRP-1:pPlexin-A:fyn, FES
  Sema3A:NRP-1:pPlexin-A:fyn = complex of NRP1:p-Plexin-A1-4:FYN, Sema3A dimer
  NRP1:p-Plexin-A1-4:FYN = complex of FYN, NRP1, p-Plexin-A1-4
  p-Plexin-A1-4 = any of p-Y-PLXNA1 (CHCHD6), p-Y-PLXNA3, p-Y-PLXNA4
  p-Y-PLXNA1 (CHCHD6): with O4'-phospho-L-tyrosine
  p-Y-PLXNA3: with O4'-phospho-L-tyrosine
  p-Y-PLXNA4: with O4'-phospho-L-tyrosine
  Sema3A dimer = complex of 2 SEMA3A
  PAK1,2,3 dimer = any of PAK1 dimer, PAK2 dimer, PAK3 dimer
  PAK1 dimer = complex of 2 PAK1
  PAK2 dimer = complex of 2 PAK2
  PAK3 dimer = complex of 2 PAK3
  PAK1,2,3 = any of PAK1, PAK2, PAK3
  Sema3A:Nrp-1:PlexinA:Rac1-GTP:PAK = complex of Sema3A:Nrp-1:pPlexinA:Fyn:Fes:Rac-1-GTP, PAK1,2,3
Evidence (PubMed): 15548136, 11604131
Next: step 2

Step 2. Autophosphorylation of PAK
Inputs: 2 ATP [cytosol] + Sema3A:Nrp-1:PlexinA:Rac1-GTP:PAK [plasma membrane]
Outputs: Sema3A:Nrp-1:PlexinA:Rac1-GTP:pPAK [plasma membrane] + 2 ADP [cytosol]
Enzyme or catalyst: Sema3A:Nrp-1:PlexinA:Rac1-GTP:PAK [plasma membrane], protein serine/threonine kinase activity (active unit: PAK1,2,3) (EC 2.7.11.-)
Where:
  Sema3A:Nrp-1:PlexinA:Rac1-GTP:pPAK = complex of Sema3A:Nrp-1:pPlexinA:Fyn:Fes:Rac-1-GTP, p-S,T-PAK1,2,3
  p-S,T-PAK1,2,3 = any of phospho-PAK1, p-S141,T402-PAK2, p-S154,T436-PAK3
  phospho-PAK1: with O-phospho-L-serine at 144, O-phospho-L-threonine at 423
  p-S141,T402-PAK2: with O-phospho-L-serine at 141, O-phospho-L-threonine at 402
  p-S154,T436-PAK3: with O-phospho-L-serine at 154, O-phospho-L-threonine at 436
Evidence (PubMed): 10075701, 11278486
Next: step 3

Step 3. Phosphorylation of LIMK-1 by PAK
Inputs: ATP + LIMK1
Outputs: phospho-LIMK1 {O-phospho-L-threonine at 508} + ADP
Location: cytosol
Enzyme or catalyst: Sema3A:Nrp-1:PlexinA:Rac1-GTP:pPAK [plasma membrane], protein serine/threonine kinase activity (active unit: p-S,T-PAK1,2,3) (EC 2.7.11.-)
Evidence (PubMed): 11276226, 10559936
Next: step 4

Step 4. Dimerization of LIMK1 by Hsp90
Inputs: 2 phospho-LIMK1 {O-phospho-L-threonine at 508} + HSP90AA1,HSP90AB1
Outputs: pLIMK dimer:HSP-90
Location: cytosol
Where:
  HSP90AA1,HSP90AB1 = any of HSP90AA1, HSP90AB1
  pLIMK dimer:HSP-90 = complex of 2 phospho-LIMK1 {O-phospho-L-threonine at 508}, HSP90AA1,HSP90AB1
Evidence (PubMed): 17188549, 16641196

Step 5. Transphosphorylation of pLIMK1
Inputs: pLIMK dimer:HSP-90 + ATP
Outputs: Active LIMK1 + HSP90AA1,HSP90AB1 + ADP
Location: cytosol
Enzyme or catalyst: pLIMK dimer:HSP-90, protein serine/threonine kinase activity (active unit: phospho-LIMK1 {O-phospho-L-threonine at 508}) (EC 2.7.11.-)
Where:
  Active LIMK1 = complex of 2 phospho-LIMK1 {O-phospho-L-threonine at 508, O-phospho-L-serine}
Evidence (PubMed): 7848918, 17188549, 16641196

Members (14): CHCHD6, FES, FYN, HSP90AA1, HSP90AB1, LIMK1, NRP1, PAK1, PAK2, PAK3, PLXNA3, PLXNA4, RAC1, SEMA3A

These steps make up the pathway: Sema3A PAK dependent Axon repulsion
Reactome R-CFA-399954

Part of: Semaphorin interactions

Evidence (PubMed): 18374575, 11276226, 11604131, 12593985